MapMan bin: Protein biosynthesis > ribosome biogenesis > rRNA biosynthesis > post-transcriptional rRNA modification > methylation > C/D small nucleolar ribonucleoprotein (snoRNP) rRNA methylation complex > methyltransferase component Nop1/fibrillarin
Species: Durio zibethinus
Database: MapMan bin assignment (PLAZA 5.0)
Identifier: 17.1.1.2.1.5.1
Parent bin: Protein biosynthesis > ribosome biogenesis > rRNA biosynthesis > post-transcriptional rRNA modification > methylation > C/D small nucleolar ribonucleoprotein (snoRNP) rRNA methylation complex

Genes assigned to this bin (2):
- Duzib084G0884
- Duzib205G0570
